Organism: Chryseobacterium formosense. Proteins placed by automatic annotation (unreviewed entries).

Sub-pathway: pyridoxal 5'-phosphate from pyridoxine 5'-phosphate
Step 1 of 1: pyridoxal 5'-phosphate synthase (EC 1.4.3.5). Genes: pdxH (IX39_02745, A0A085Z585)
  pyridoxine 5'-phosphate + O2 = pyridoxal 5'-phosphate + H2O2 [RHEA:15149]
  pyridoxamine 5'-phosphate + O2 + H2O = pyridoxal 5'-phosphate + H2O2 + NH4(+) [RHEA:15817]

Pathway: pyridoxal 5'-phosphate salvage (cofactor metabolism) in Chryseobacterium formosense.
